monolignol glucosides biosynthesis

Organism: Zea mays CML333
Source: MaizeGDB_E2P2_CML333 E2P2 pathway table (computationally predicted pathway/genome database)

Identifier: PWY-83
Pathway class: Lignin Biosynthesis; Metabolic Clusters
Evidence in the reference record: author statement, experimental
References: PMID 11042211, 10973093, 5593877, 4731963, 11430981, 10853, 6210530, 15907484, 11430982, 9211851

Summary (from the reference record of this pathway):
General background: In terms of both frequency and magnitude of plant biomass accumulation, the transfer of the glycosyl moiety is one of the most important biochemical reactions known. Two-thirds of the biosphere`s carbon existing as carbohydrates is due to this kind of reaction. Transfer of the glycosyl moiety from sugar nucleotides to a large number and molecular diversity of acceptors is catalyzed by glycosyltransferases. Glucosyltransferases as one subclass of glycosyltransferases are involved in the glucosylation of a broad variety of secondary plant metabolites, amongst them monolignols involved in the metabolic sequence of lignin biosynthesis. Modifying enzymes such as the multigene family of glucosyltransferases contribute to the plasticity of metabolism where corresponding products are either involved in a particular biosynthetic route or may act as gateways into different metabolic pathways [PMID 11042211] [PMID 10973093]. The presence and significance to lignification of glucosylated cinnamyl alcohols in the cambium of woody plants were emphasized several decades ago by Freudenberg [PMID 5593877]. Although glucosyltransferases in general may cover a broad substrate spectrum it has been demonstrated that certain glucosyltransferases exhibit a rather strict specificity towards their substrates [PMID 4731963] [PMID 11430981] [PMID 15907484]. About the pathway: The most prominent monolignol glucoside accumulating in a variety of plants is the 4-O-β-D-glucopyranoside of trans-coniferyl alcohol, i.e. coniferin (coniferin metabolism). The enzyme catalyzing the formation of coniferin has been purified from different plant sources [PMID 10853] and appears to be most active in developing xylem of gymnosperms [PMID 6210530] [PMID 11430981]. The UDPG:coniferyl alcohol glucosyltransferase (CAGT) also glucosylates sinapyl alcohol with high efficiency in pine cambium and cell cultures of Forsythia and Rosa spec. [PMID 10853]. In addition, coniferyl and sinapyl aldehydes have been converted with comparable catalytic efficiency [PMID 6210530] [PMID 11430981] [PMID 10853]. Recent investigation of the multigene family encoding enzymes conjugating lignin monomers in Arabidopsis thaliana [PMID 15907484] revealed a single gene expressing a CAGT highly specific for coniferyl and sinapyl aldehydes. The recombinant expressed enzyme significantly differs from the other members of this gene family with regard to substrate preference as they specifically encode enzymes for the glucosylation of the monolignol alcohols. These findings confirm the long assumed incorporation of aldehydic components into lignin because the phloroglucinol-HCl lignin specific dye reaction depends on the presence of aldehyde groups. Additionally, it has been demonstrated that dihydroconiferyl alcohol, a monomer isolated from developing xylem of Pinus contorta but usually not regarded as an important component of the lignin biosynthetic pathway had also been converted into the 4-O-β-D-glucopyranoside[PMID 11430981]. Moreover, the catalytic activity for the formation of dihydroconiferyl alcohol has been found in the microsomal fraction of developing pine xylem [PMID 11430982]. In addition, this rare monolignol has been determined as a major component in lignin of a mutant loblolly pine accounting for around 30% per unit [PMID 9211851] emphasizing the metabolic plasticity of monomeric components involved in lignin biosynthesis.

Reaction steps:
1. UDP-α-D-glucose + dihydroconiferyl alcohol => H+ + dihydroconiferyl alcohol glucoside + UDP (EC 2.4.1; RXN-95)
   no enzyme is linked to this step in the database
2. UDP-α-D-glucose + sinapaldehyde => H+ + sinapaldehyde glucoside + UDP (EC 2.4.1; RXN-92)
   no enzyme is linked to this step in the database
3. UDP-α-D-glucose + coniferaldehyde => H+ + coniferaldehyde glucoside + UDP (EC 2.4.1; RXN-91)
   no enzyme is linked to this step in the database
4. UDP-α-D-glucose + sinapyl alcohol => H+ + syringin + UDP (EC 2.4.1.111; RXN-90)
   enzyme: coniferyl-alcohol glucosyltransferase, encoded by Zm00026ab057210, Zm00026ab159890, Zm00026ab243180, Zm00026ab356200, Zm00026ab402390

Genes (5): Zm00026ab057210, Zm00026ab159890, Zm00026ab243180, Zm00026ab356200, Zm00026ab402390
